Carbon fixation in photosynthetic organisms - Mycolicibacterium flavescens
KEGG pathway mflv00710
Organism: Mycolicibacterium flavescens (Prokaryotes > Bacteria > Actinomycetota > Mycolicibacterium)
Projected from a reference pathway through KEGG orthologs, so not all of it need apply to this organism.
Class: Metabolism > Energy metabolism

## CAM (Crassulacean acid metabolism), dark (module M00168, complete in this genome)
Step 1: Phosphoenolpyruvate + CO2 => Oxaloacetate. Orthophosphate + Oxaloacetate <=> H2O + Phosphoenolpyruvate + CO2 (R00345, EC 4.1.1.31). Catalysed by phosphoenolpyruvate carboxylase: ppc (NCTC10271_02860).
Step 2: Oxaloacetate => (S)-Malate. (S)-Malate + NAD+ <=> Oxaloacetate + NADH + H+ (R00342, EC 1.1.1.37). Catalysed by malate dehydrogenase: mdh (NCTC10271_01256).

## Reductive pentose phosphate cycle (Calvin cycle) (module M00165, partly present)
Step 1: CO2 + D-Ribulose 1,5-bisphosphate => 3-Phospho-D-glycerate. Reaction R00024. No gene is listed for this step.
Step 2: 3-Phospho-D-glycerate => 3-Phospho-D-glyceroyl phosphate. ATP + 3-Phospho-D-glycerate <=> ADP + 3-Phospho-D-glyceroyl phosphate (R01512, EC 2.7.2.3). Catalysed by phosphoglycerate kinase: pgk (NCTC10271_02863).
Step 3: 3-Phospho-D-glyceroyl phosphate => D-Glyceraldehyde 3-phosphate. D-Glyceraldehyde 3-phosphate + Orthophosphate + NAD+ <=> 3-Phospho-D-glyceroyl phosphate + NADH + H+ (R01061, EC 1.2.1.12). Catalysed by glyceraldehyde 3-phosphate dehydrogenase (phosphorylating): gapA (NCTC10271_02864).
Step 4: D-Glyceraldehyde 3-phosphate <=> Glycerone phosphate (R01015, EC 5.3.1.1). Catalysed by triosephosphate isomerase (TIM): tpiA (NCTC10271_02862).
Step 5: D-Glyceraldehyde 3-phosphate + Glycerone phosphate => D-Fructose 1,6-bisphosphate. D-Fructose 1,6-bisphosphate <=> Glycerone phosphate + D-Glyceraldehyde 3-phosphate (R01068, EC 4.1.2.13). Catalysed by fructose-bisphosphate aldolase, class I: fda (NCTC10271_02703); fructose-bisphosphate aldolase, class II: fba (NCTC10271_04639).
Step 6: D-Fructose 1,6-bisphosphate => D-Fructose 6-phosphate. D-Fructose 1,6-bisphosphate + H2O <=> D-Fructose 6-phosphate + Orthophosphate (R00762, EC 3.1.3.11). Catalysed by fructose-1,6-bisphosphatase II: glpX (NCTC10271_01096).
Step 7: D-Fructose 6-phosphate + D-Glyceraldehyde 3-phosphate <=> D-Erythrose 4-phosphate + D-Xylulose 5-phosphate (R01067, EC 2.2.1.1). Catalysed by transketolase: tkt (NCTC10271_02849).
Step 8: D-Erythrose 4-phosphate + Glycerone phosphate => Sedoheptulose 1,7-bisphosphate. Sedoheptulose 1,7-bisphosphate <=> Glycerone phosphate + D-Erythrose 4-phosphate (R01829, EC 4.1.2.13). Catalysed by fructose-bisphosphate aldolase, class I: fda; fructose-bisphosphate aldolase, class II: fba.
Step 9: From the product of step 7: D-Erythrose 4-phosphate + D-Fructose 6-phosphate => Sedoheptulose 7-phosphate + D-Glyceraldehyde 3-phosphate. Sedoheptulose 7-phosphate + D-Glyceraldehyde 3-phosphate <=> D-Erythrose 4-phosphate + D-Fructose 6-phosphate (R08575, EC 2.2.1.2). Catalysed by transaldolase: tal (NCTC10271_02850).
Step 10: From the product of step 8: Sedoheptulose 1,7-bisphosphate => Sedoheptulose 7-phosphate. Reaction R01845. No gene is listed for this step.
Step 11: Sedoheptulose 7-phosphate + D-Glyceraldehyde 3-phosphate <=> D-Ribose 5-phosphate + D-Xylulose 5-phosphate (R01641, EC 2.2.1.1). Catalysed by transketolase: tkt.
Step 12: D-Ribose 5-phosphate <=> D-Ribulose 5-phosphate (R01056, EC 5.3.1.6). Catalysed by ribose 5-phosphate isomerase B: rpiB (NCTC10271_01667).
Step 13: From the product of step 11: D-Xylulose 5-phosphate => D-Ribulose 5-phosphate. D-Ribulose 5-phosphate <=> D-Xylulose 5-phosphate (R01529, EC 5.1.3.1). Catalysed by ribulose-phosphate 3-epimerase: rpe (NCTC10271_02886).
Step 14: D-Ribulose 5-phosphate => D-Ribulose 1,5-bisphosphate. Reaction R01523. No gene is listed for this step.

## Modules complete in this genome
- CAM (Crassulacean acid metabolism), dark (M00168)
